Organism: Arabidopsis thaliana
Source: MapMan bin assignment (PLAZA 5.0)

Genes assigned to this bin (8):
cycp3;1 CYCP1;1 CYCP2;1 CYCP4;3 CYCP3;2 AT3G05327 CYCP4;1 CYCP4;2

MapMan bin: Cell cycle organisation > cell cycle control > cyclin-dependent regulation > cyclin activities > cyclin (CYCP)
Identifier: 13.1.1.1.7
Parent bin: Cell cycle organisation > cell cycle control > cyclin-dependent regulation > cyclin activities
